NAD biosynthesis I (from aspartate)

Organism: Marchantia polymorpha
Source: Plant Reactome R-MPO-1119384

Inferred computationally, by protein orthology, from the curated rice pathway; names of forms and residue numbers follow that pathway's proteins.

Parent pathway: Cofactor biosyntheses

Steps, following the curated links (steps without a link are placed after those that make their inputs):

Step 1: O2+L-aspartate->H2O2+iminoaspartate
L-Asp [cytosol] + O2 [cytosol] => iminoaspartate [cytoplasm] + H2O2 [cytosol]
Catalysed by: Mp7g03410 [cytosol], oxidoreductase activity, acting on the CH-NH2 group of donors, oxygen as acceptor (EC 1.4.3)
Where:
  L-Asp = L-aspartate(1-)
  iminoaspartate = iminoaspartic acid
Followed by: step 2

Step 2: iminoaspartate+dihydroxy-acetone-phosphate->quinolinate+H2O+phosphate
iminoaspartate [cytoplasm] + DHAP [cytosol] => 2 H2O [cytosol] + Pi [cytosol] + QUIN [cytosol]
Catalysed by: Mp7g18340 [cytosol], quinolinate synthetase A activity
Where:
  DHAP = glycerone phosphate(2-)
  QUIN = quinolinate(2-)
Followed by: step 3

Step 3: Nicotinate-nucleotide pyrophosphorylase (carboxylating)
PRPP + QUIN => CO2 + PPi + NAMN
Location: cytosol
Catalysed by: Mp4g10840, nicotinate-nucleotide diphosphorylase (carboxylating) activity (EC 2.4.2.19)
Where:
  PRPP = 5-O-phosphonato-alpha-D-ribofuranosyl diphosphate(5-)
  NAMN = nicotinate D-ribonucleotide(2-)

Step 4: NAD(+) synthetase (glutamine-hydrolysing)
ATP + H2O + L-Gln + NAAD => AMP + L-Glu + NAD+ + PPi
Location: cytosol
Catalysed by: Mp6g02650, NAD+ synthase (glutamine-hydrolyzing) activity (EC 6.3.5.1)
Where:
  L-Gln = L-glutamine zwitterion
  NAAD = deamido-NAD(2-)
  L-Glu = L-glutamate(1-)

Members (4): Mp4g10840, Mp6g02650, Mp7g03410, Mp7g18340